Organism: Homo sapiens

Components:
RBPMS2 (RNA-binding protein with multiple splicing 2, UniProt Q6ZRY4)
RBPMS (RNA-binding protein with multiple splicing, UniProt Q93062)

hu.MAP: huMAP3_03093.1
Evidence: machine learning method evidence used in automatic assertion (ECO:0008004)

Complex: Predicted complex RBPMS-RBPMS2
Complex Portal accession: CPX-22008